Valine, leucine and isoleucine biosynthesis - Lysinibacillus irui
KEGG pathway liu00290
Organism: Lysinibacillus irui (Prokaryotes > Bacteria > Bacilli > Lysinibacillus)
Genes are placed on KEGG's reference pathway by orthology. The organism may not use every step.
Only part of this genome's gene assignments is listed here.
Class: Metabolism > Amino acid metabolism

Leucine biosynthesis, 2-oxoisovalerate => 2-oxoisocaproate (module M00432, complete in this genome):
1) 3-Methyl-2-oxobutanoic acid + Acetyl-CoA => alpha-Isopropylmalate. alpha-Isopropylmalate + CoA <=> Acetyl-CoA + 3-Methyl-2-oxobutanoic acid + H2O (R01213, EC 2.3.3.13). Catalysed by 2-isopropylmalate synthase: OU989_13260, OU989_20640.
2) alpha-Isopropylmalate <=> (2R,3S)-3-Isopropylmalate. alpha-Isopropylmalate <=> 2-Isopropylmaleate + H2O (R03968, EC 4.2.1.33). Catalysed by 3-isopropylmalate/(R)-2-methylmalate dehydratase large subunit: leuC (OU989_13250); 3-isopropylmalate/(R)-2-methylmalate dehydratase small subunit: leuD (OU989_13245). Then: (2R,3S)-3-Isopropylmalate <=> 2-Isopropylmaleate + H2O (R04001, EC 4.2.1.33). Catalysed by 3-isopropylmalate/(R)-2-methylmalate dehydratase large subunit: leuC; 3-isopropylmalate/(R)-2-methylmalate dehydratase small subunit: leuD.
3) (2R,3S)-3-Isopropylmalate => 4-Methyl-2-oxopentanoate. (2R,3S)-3-Isopropylmalate + NAD+ <=> (2S)-2-Isopropyl-3-oxosuccinate + NADH + H+ (R04426, EC 1.1.1.85). Catalysed by 3-isopropylmalate dehydrogenase: leuB (OU989_13255). Then: 4-Methyl-2-oxopentanoate + CO2 <=> (2S)-2-Isopropyl-3-oxosuccinate (R01652). Non-enzymatic.

Valine/isoleucine biosynthesis, pyruvate => valine / 2-oxobutanoate => isoleucine (module M00019, partly present):
1) Pyruvate => (S)-2-Acetolactate. (S)-2-Acetolactate + CO2 <=> 2 Pyruvate (R00226, EC 2.2.1.6). Catalysed by acetolactate synthase I/II/III large subunit: ilvB (OU989_13275), OU989_22205; acetolactate synthase I/III small subunit: ilvN (OU989_13270).
2) (S)-2-Acetolactate <=> 3-Hydroxy-3-methyl-2-oxobutanoic acid (R05071, EC 1.1.1.86). Catalysed by ketol-acid reductoisomerase: ilvC (OU989_13265).
3) 3-Hydroxy-3-methyl-2-oxobutanoic acid <=> (R)-2,3-Dihydroxy-3-methylbutanoate. (R)-2,3-Dihydroxy-3-methylbutanoate + NADP+ <=> 3-Hydroxy-3-methyl-2-oxobutanoic acid + NADPH + H+ (R04440, EC 1.1.1.86). Catalysed by ketol-acid reductoisomerase: ilvC.
- Alternative to steps 2-3: (S)-2-Acetolactate => (R)-2,3-Dihydroxy-3-methylbutanoate. (R)-2,3-Dihydroxy-3-methylbutanoate + NADP+ <=> (S)-2-Acetolactate + NADPH + H+ (R04439, EC 1.1.1.86). Catalysed by ketol-acid reductoisomerase: ilvC.
4) (R)-2,3-Dihydroxy-3-methylbutanoate => 3-Methyl-2-oxobutanoic acid. (R)-2,3-Dihydroxy-3-methylbutanoate <=> 3-Methyl-2-oxobutanoic acid + H2O (R04441, EC 4.2.1.9). Catalysed by dihydroxy-acid dehydratase: ilvD (OU989_13280).
5) 3-Methyl-2-oxobutanoic acid => L-Valine. Reaction R01214.
6) New starting compound: 2-Oxobutanoate => (S)-2-Aceto-2-hydroxybutanoate. Pyruvate + 2-Oxobutanoate <=> (S)-2-Aceto-2-hydroxybutanoate + CO2 (R08648, EC 2.2.1.6). Catalysed by acetolactate synthase I/II/III large subunit: ilvB, OU989_22205; acetolactate synthase I/III small subunit: ilvN.
7) (S)-2-Aceto-2-hydroxybutanoate <=> (R)-3-Hydroxy-3-methyl-2-oxopentanoate (R05069, EC 1.1.1.86). Catalysed by ketol-acid reductoisomerase: ilvC.
8) (R)-3-Hydroxy-3-methyl-2-oxopentanoate <=> (R)-2,3-Dihydroxy-3-methylpentanoate. (R)-2,3-Dihydroxy-3-methylpentanoate + NADP+ <=> (R)-3-Hydroxy-3-methyl-2-oxopentanoate + NADPH + H+ (R05068, EC 1.1.1.86). Catalysed by ketol-acid reductoisomerase: ilvC.
9) (R)-2,3-Dihydroxy-3-methylpentanoate => (S)-3-Methyl-2-oxopentanoic acid. (R)-2,3-Dihydroxy-3-methylpentanoate <=> (S)-3-Methyl-2-oxopentanoic acid + H2O (R05070, EC 4.2.1.9). Catalysed by dihydroxy-acid dehydratase: ilvD.
10) (S)-3-Methyl-2-oxopentanoic acid => L-Isoleucine. Reaction R02199.

Isoleucine biosynthesis, pyruvate => 2-oxobutanoate (module M00535, partly present):
1) Pyruvate => (R)-2-Methylmalate. Reaction R07399.
2) (R)-2-Methylmalate => 2-Methylmaleate. (R)-2-Methylmalate <=> 2-Methylmaleate + H2O (R03896, EC 4.2.1.35). Catalysed by 3-isopropylmalate/(R)-2-methylmalate dehydratase large subunit: leuC; 3-isopropylmalate/(R)-2-methylmalate dehydratase small subunit: leuD.
3) 2-Methylmaleate => D-erythro-3-Methylmalate. 2-Methylmaleate + H2O <=> D-erythro-3-Methylmalate (R03898, EC 4.2.1.35). Catalysed by 3-isopropylmalate/(R)-2-methylmalate dehydratase large subunit: leuC; 3-isopropylmalate/(R)-2-methylmalate dehydratase small subunit: leuD.
4) D-erythro-3-Methylmalate => 2-Oxobutanoate. 2-Oxobutanoate + CO2 + NADH + H+ <=> D-erythro-3-Methylmalate + NAD+ (R00994, EC 1.1.1.85). Catalysed by 3-isopropylmalate dehydrogenase: leuB.

Further reactions:
- L-Threonine => 2-Oxobutanoate. L-Threonine <=> 2-Oxobutanoate + Ammonia (R00996, EC 4.3.1.19). Catalysed by threonine dehydratase: ilvA (OU989_02215).
- 3-Methyl-2-oxobutanoic acid => L-Valine. L-Valine + H2O + NAD+ <=> 3-Methyl-2-oxobutanoic acid + Ammonia + NADH + H+ (R01434, EC 1.4.1.9). Catalysed by leucine dehydrogenase: OU989_13795.
- (S)-3-Methyl-2-oxopentanoic acid => L-Isoleucine. L-Isoleucine + NAD+ + H2O <=> (S)-3-Methyl-2-oxopentanoic acid + Ammonia + NADH + H+ (R02196, EC 1.4.1.9). Catalysed by leucine dehydrogenase: OU989_13795.
- L-Leucine <=> 4-Methyl-2-oxopentanoate. L-Leucine + H2O + NAD+ <=> 4-Methyl-2-oxopentanoate + Ammonia + NADH + H+ (R01088, EC 1.4.1.9). Catalysed by leucine dehydrogenase: OU989_13795.

Modules complete in this genome:
- Leucine biosynthesis, 2-oxoisovalerate => 2-oxoisocaproate (M00432)
